Auxin transport

Organism: Capsicum annuum
Source: Plant Reactome R-CAN-8868860; GO: auxin transport (GO:0060918)

Inferred computationally, by protein orthology, from the curated rice pathway; names of forms and residue numbers follow that pathway's proteins.

Part of: Hormone signaling, transport, and metabolism
Sub-pathways:
- Polar auxin transport
- Intracellular auxin transport

Genes (sub-pathways included) (16): LOC107843769, LOC107844003, LOC107845599, LOC107853233, LOC107860554, LOC107863063, LOC107863687, LOC107866754, LOC107868272, T459_02636, T459_02637, T459_06105, T459_06436, T459_13320, T459_18684, T459_34532